Sulfur metabolism - Allofrancisella frigidaquae
KEGG pathway afri00920
Organism: Allofrancisella frigidaquae (Prokaryotes > Bacteria > other Gammaproteobacteria > Allofrancisella)
Projected from a reference pathway through KEGG orthologs, so not all of it need apply to this organism.
Only part of this genome's gene assignments is listed here.
Class: Metabolism > Energy metabolism

[Reactions]
- Thiosulfate => Sulfite. Thiosulfate + Cyanide ion <=> Sulfite + Thiocyanate (R01931, EC 2.8.1.1). Catalysed by thiosulfate/3-mercaptopyruvate sulfurtransferase: E3E15_07200.
